GMP biosynthesis in Desulfitobacterium hafniense DCB-2

Class: Purine metabolism. Proteins placed by automatic annotation (unreviewed entries).

Sub-pathway: GMP from XMP (L-Gln route)
Step 1 of 1: GMP synthase (glutamine-hydrolyzing) (EC 6.3.5.2). Genes: guaA (Dhaf_1438, B8FNW7)
  XMP + L-glutamine + ATP + H2O = GMP + L-glutamate + AMP + diphosphate + 2 H(+) [RHEA:11680]
